Pathway: Intestinal immune network for IgA production - Athene noctua (little owl)
KEGG pathway anoc04672
Organism: Athene noctua (little owl) (Eukaryotes > Animals > Birds > Strigiformes)
Derived from the reference map by orthology, which does not show that the pathway is active here.
Only part of this genome's gene assignments is listed here.
Class: Organismal Systems > Immune system

Interactions and regulation (reference wiring, genes placed by orthology)
  Key: -> activation, -| inhibition, => induced expression, =| repressed expression, --- binding, -+- dissociation, ..> indirect effect, -/- lost interaction, ... state change.
  TNFSF13B -> TNFRSF17; TNFRSF13C (binding/association)

Genes
  CD40 (141966973): tumor necrosis factor receptor superfamily member 5 [K03160]
  CCR10 (141970332): C-C chemokine receptor type 10 [K04185]
  CXCR4 (141962488): C-X-C chemokine receptor type 4 [K04189]
  MAP3K14 (141970323): mitogen-activated protein kinase kinase kinase 14 [K04466; EC 2.7.11.25]
  TNFRSF13C (141958554): tumor necrosis factor receptor superfamily member 13C [K05151]
  TNFRSF17 (141966743): tumor necrosis factor receptor superfamily member 17 [K05153]
  TNFSF13B (141962387): tumor necrosis factor ligand superfamily member 13B [K05476]
  CD28 (141962734): CD28 antigen [K06470]
  ITGA4 (141962648): integrin alpha 4 [K06483]
  ICOS (141962823): inducible T-cell co-stimulator [K06713]
  AICDA (141958357): activation-induced cytidine deaminase [K10989; EC 3.5.4.38]
